# Cationic antimicrobial peptide (CAMP) resistance - Corynebacterium guangdongense
KEGG pathway cgf01503
Organism: Corynebacterium guangdongense (Prokaryotes > Bacteria > Actinomycetota > Corynebacterium)
Derived from the reference map by orthology, which does not show that the pathway is active here.
Class: Human Diseases > Drug resistance: antimicrobial

[Genes]
lytC (CGUA_13070): N-acetylmuramoyl-L-alanine amidase LytC precursor [K01448; EC 3.5.1.28]
ppiA (CGUA_00145): Peptidyl-prolyl cis-trans isomerase A [K03767; EC 5.2.1.8]
